A KEGG organism pathway
Organism: Truepera radiovictrix (Prokaryotes > Bacteria > Deinococcota > Truepera)
Projected from a reference pathway through KEGG orthologs, so not all of it need apply to this organism.

[Genes]
- Trad_0830: DNA mismatch repair protein MutS [K03555]
- Trad_2502: MutS2 family protein [K07456]
- Trad_0831: DNA mismatch repair protein MutL [K03572]
- Trad_0047: UvrD/REP helicase [K03657; EC 5.6.2.4]
- Trad_0474: single-stranded-DNA-specific exonuclease RecJ [K07462; EC 3.1.-.-]
- Trad_0007: single-strand binding protein [K03111]
- Trad_2353: DNA polymerase III, alpha subunit [K02337; EC 2.7.7.7]
- Trad_0002: DNA polymerase III, beta subunit [K02338; EC 2.7.7.7]
- Trad_2373: DNA polymerase III, subunits gamma and tau [K02343; EC 2.7.7.7]
- Trad_0552: DNA polymerase III, delta subunit [K02340; EC 2.7.7.7]
- Trad_1817: DNA polymerase III subunit, putative [K02341; EC 2.7.7.7]
- Trad_0247: Exonuclease RNase T and DNA polymerase III [K02342; EC 2.7.7.7]
- Trad_1522: Exonuclease RNase T and DNA polymerase III [K02342; EC 2.7.7.7]
- Trad_1596: DNA ligase, NAD-dependent [K01972; EC 6.5.1.2]

Name of this pathway: Mismatch repair - Truepera radiovictrix
KEGG pathway tra03430
Class: Genetic Information Processing > Replication and repair
